A KEGG organism pathway
Organism: Lentibacillus sp. CBA3610 (Prokaryotes > Bacteria > Bacilli > Lentibacillus)
The steps and any description are KEGG's general ones. This genome's genes are matched to them by orthology.
Only part of this genome's gene assignments is listed here.

## Reactions
* D-Fructose 6-phosphate => D-Fructose 1,6-bisphosphate. ATP + D-Fructose 6-phosphate <=> ADP + D-Fructose 1,6-bisphosphate (R00756, EC 2.7.1.11). Catalysed by 6-phosphofructokinase 1: pfkA (Len3610_08695).
* D-Fructose 1,6-bisphosphate => D-Fructose 6-phosphate. D-Fructose 1,6-bisphosphate + H2O <=> D-Fructose 6-phosphate + Orthophosphate (R00762, EC 3.1.3.11). Catalysed by fructose-1,6-bisphosphatase II: glpX (Len3610_13650).
* D-Fructose 1,6-bisphosphate <=> D-Glyceraldehyde 3-phosphate. D-Fructose 1,6-bisphosphate <=> Glycerone phosphate + D-Glyceraldehyde 3-phosphate (R01068, EC 4.1.2.13). Catalysed by fructose-bisphosphate aldolase, class I: Len3610_11515.
* D-Fructose 1-phosphate <=> Glycerone phosphate + D-Glyceraldehyde (R02568, EC 4.1.2.13). Catalysed by fructose-bisphosphate aldolase, class I: Len3610_11515.
* D-Fructose 1-phosphate => D-Fructose 1,6-bisphosphate. ATP + D-Fructose 1-phosphate <=> ADP + D-Fructose 1,6-bisphosphate (R13203, EC 2.7.1.56). Catalysed by 1-phosphofructokinase: pfkB (Len3610_11330).

This pathway is Fructose and mannose metabolism - Lentibacillus sp. CBA3610.
KEGG pathway lex00051
Class: Metabolism > Carbohydrate metabolism
